Organism: Vitis vinifera
Source: PlantRegMap (part 1 of 5)
Method: promoter scan with the factor's binding motif, no further support

Genes with the motif in their promoter (6537):
GSVIVG01015178001, GSVIVG01021344001, GSVIVG01013748001, GSVIVG01001413001, GSVIVG01013798001, GSVIVG01032747001, GSVIVG01037267001, GSVIVG01008475001, GSVIVG01029304001, GSVIVG01036322001, GSVIVG01029394001, GSVIVG01011701001, GSVIVG01036449001, GSVIVG01025340001, GSVIVG01010868001, GSVIVG01033785001, GSVIVG01034141001, GSVIVG01034552001, GSVIVG01026762001, GSVIVG01025319001, GSVIVG01012474001, GSVIVG01022051001, GSVIVG01022158001, GSVIVG01033356001, GSVIVG01011470001,
GSVIVG01027619001, GSVIVG01030585001, GSVIVG01012364001, GSVIVG01026243001, GSVIVG01016386001, GSVIVG01014140001, GSVIVG01021264001, GSVIVG01013073001, GSVIVG01026410001, GSVIVG01009945001, GSVIVG01016800001, GSVIVG01019722001, GSVIVG01030573001, GSVIVG01007446001, GSVIVG01025950001, GSVIVG01022254001, GSVIVG01037136001, GSVIVG01018205001, GSVIVG01014737001, GSVIVG01013702001, GSVIVG01011357001, GSVIVG01029651001, GSVIVG01037101001, GSVIVG01009897001, GSVIVG01034759001,
GSVIVG01024738001, GSVIVG01009636001, GSVIVG01022291001, GSVIVG01016867001, GSVIVG01037256001, GSVIVG01038190001, GSVIVG01008857001, GSVIVG01002138001, GSVIVG01011599001, GSVIVG01011352001, GSVIVG01007772001, GSVIVG01013275001, GSVIVG01031809001, GSVIVG01021756001, GSVIVG01018820001, GSVIVG01031718001, GSVIVG01037686001, GSVIVG01000714001, GSVIVG01027016001, GSVIVG01030156001, GSVIVG01034221001, GSVIVG01002202001, GSVIVG01015789001, GSVIVG01008961001, GSVIVG01035376001,
GSVIVG01023891001, GSVIVG01009231001, GSVIVG01001259001, GSVIVG01035959001, GSVIVG01025958001, GSVIVG01033698001, GSVIVG01034241001, GSVIVG01025063001, GSVIVG01032479001, GSVIVG01013283001, GSVIVG01003854001, GSVIVG01036652001, GSVIVG01023598001, GSVIVG01015251001, GSVIVG01009691001, GSVIVG01028463001, GSVIVG01022566001, GSVIVG01011273001, GSVIVG01000048001, GSVIVG01029838001, GSVIVG01028434001, GSVIVG01018272001, GSVIVG01013581001, GSVIVG01025776001, GSVIVG01024206001,
GSVIVG01010522001, GSVIVG01012522001, GSVIVG01019887001, GSVIVG01009315001, GSVIVG01008253001, GSVIVG01029404001, GSVIVG01002711001, GSVIVG01025606001, GSVIVG01029239001, GSVIVG01000083001, GSVIVG01020016001, GSVIVG01016869001, GSVIVG01003474001, GSVIVG01023266001, GSVIVG01011491001, GSVIVG01016585001, GSVIVG01009071001, GSVIVG01036185001, GSVIVG01013750001, GSVIVG01036354001, GSVIVG01029873001, GSVIVG01001006001, GSVIVG01025357001, GSVIVG01027356001, GSVIVG01018214001,
GSVIVG01012857001, GSVIVG01038186001, GSVIVG01034888001, GSVIVG01000807001, GSVIVG01006373001, GSVIVG01026964001, GSVIVG01030843001, GSVIVG01034579001, GSVIVG01034474001, GSVIVG01008234001, GSVIVG01015989001, GSVIVG01015089001, GSVIVG01009836001, GSVIVG01024225001, GSVIVG01013631001, GSVIVG01023327001, GSVIVG01015101001, GSVIVG01019149001, GSVIVG01032964001, GSVIVG01013173001, GSVIVG01003372001, GSVIVG01015274001, GSVIVG01001263001, GSVIVG01035968001, GSVIVG01031031001,
GSVIVG01037150001, GSVIVG01009158001, GSVIVG01009751001, GSVIVG01017160001, GSVIVG01002452001, GSVIVG01027891001, GSVIVG01020562001, GSVIVG01014303001, GSVIVG01028147001, GSVIVG01033450001, GSVIVG01006393001, GSVIVG01014842001, GSVIVG01006448001, GSVIVG01034674001, GSVIVG01015094001, GSVIVG01015359001, GSVIVG01037655001, GSVIVG01019108001, GSVIVG01016191001, GSVIVG01020608001, GSVIVG01030050001, GSVIVG01018942001, GSVIVG01032925001, GSVIVG01010270001, GSVIVG01031961001,
GSVIVG01036083001, GSVIVG01027600001, GSVIVG01009517001, GSVIVG01027648001, GSVIVG01033855001, GSVIVG01010510001, GSVIVG01033180001, GSVIVG01027067001, GSVIVG01030080001, GSVIVG01021670001, GSVIVG01017318001, GSVIVG01010243001, GSVIVG01017965001, GSVIVG01028160001, GSVIVG01032534001, GSVIVG01023230001, GSVIVG01016630001, GSVIVG01002785001, GSVIVG01010871001, GSVIVG01032681001, GSVIVG01004876001, GSVIVG01016019001, GSVIVG01024293001, GSVIVG01002054001, GSVIVG01019766001,
GSVIVG01038613001, GSVIVG01030920001, GSVIVG01026360001, GSVIVG01032599001, GSVIVG01029088001, GSVIVG01015025001, GSVIVG01028700001, GSVIVG01021566001, GSVIVG01003847001, GSVIVG01022470001, GSVIVG01027470001, GSVIVG01000861001, GSVIVG01031738001, GSVIVG01022909001, GSVIVG01036034001, GSVIVG01009501001, GSVIVG01030694001, GSVIVG01036721001, GSVIVG01035728001, GSVIVG01010807001, GSVIVG01005320001, GSVIVG01035465001, GSVIVG01030539001, GSVIVG01032466001, GSVIVG01000622001,
GSVIVG01034904001, GSVIVG01025600001, GSVIVG01030398001, GSVIVG01005637001, GSVIVG01024269001, GSVIVG01024872001, GSVIVG01016220001, GSVIVG01017487001, GSVIVG01009946001, GSVIVG01000543001, GSVIVG01023706001, GSVIVG01012022001, GSVIVG01023098001, GSVIVG01014353001, GSVIVG01032602001, GSVIVG01033384001, GSVIVG01032170001, GSVIVG01023657001, GSVIVG01010797001, GSVIVG01015393001, GSVIVG01008307001, GSVIVG01012939001, GSVIVG01003610001, GSVIVG01017315001, GSVIVG01009721001,
GSVIVG01004268001, GSVIVG01026923001, GSVIVG01016169001, GSVIVG01029957001, GSVIVG01016276001, GSVIVG01032553001, GSVIVG01033928001, GSVIVG01019425001, GSVIVG01000117001, GSVIVG01023609001, GSVIVG01012475001, GSVIVG01031740001, GSVIVG01025929001, GSVIVG01035288001, GSVIVG01010187001, GSVIVG01031490001, GSVIVG01013544001, GSVIVG01037127001, GSVIVG01017125001, GSVIVG01018023001, GSVIVG01001641001, GSVIVG01012523001, GSVIVG01011096001, GSVIVG01029732001, GSVIVG01031422001,
GSVIVG01032983001, GSVIVG01033007001, GSVIVG01019945001, GSVIVG01032790001, GSVIVG01019067001, GSVIVG01030107001, GSVIVG01008027001, GSVIVG01004747001, GSVIVG01031010001, GSVIVG01029227001, GSVIVG01027772001, GSVIVG01017246001, GSVIVG01030605001, GSVIVG01030383001, GSVIVG01023363001, GSVIVG01007784001, GSVIVG01027439001, GSVIVG01008401001, GSVIVG01024794001, GSVIVG01010596001, GSVIVG01000230001, GSVIVG01024036001, GSVIVG01016142001, GSVIVG01034550001, GSVIVG01019654001,
GSVIVG01029350001, GSVIVG01012220001, GSVIVG01035980001, GSVIVG01035613001, GSVIVG01012820001, GSVIVG01012543001, GSVIVG01025844001, GSVIVG01024702001, GSVIVG01033476001, GSVIVG01000178001, GSVIVG01038350001, GSVIVG01032633001, GSVIVG01015594001, GSVIVG01024037001, GSVIVG01029237001, GSVIVG01031795001, GSVIVG01027882001, GSVIVG01015200001, GSVIVG01019461001, GSVIVG01023576001, GSVIVG01020490001, GSVIVG01028818001, GSVIVG01004734001, GSVIVG01016157001, GSVIVG01016261001,
GSVIVG01030223001, GSVIVG01025945001, GSVIVG01023776001, GSVIVG01032954001, GSVIVG01014552001, GSVIVG01037451001, GSVIVG01029024001, GSVIVG01034719001, GSVIVG01033163001, GSVIVG01015416001, GSVIVG01033671001, GSVIVG01003308001, GSVIVG01016362001, GSVIVG01008333001, GSVIVG01019897001, GSVIVG01034908001, GSVIVG01036444001, GSVIVG01030274001, GSVIVG01028295001, GSVIVG01029904001, GSVIVG01000509001, GSVIVG01022129001, GSVIVG01025252001, GSVIVG01011785001, GSVIVG01009834001,
GSVIVG01027166001, GSVIVG01022018001, GSVIVG01038321001, GSVIVG01031443001, GSVIVG01011974001, GSVIVG01033737001, GSVIVG01011677001, GSVIVG01024219001, GSVIVG01021301001, GSVIVG01003832001, GSVIVG01011079001, GSVIVG01037213001, GSVIVG01026967001, GSVIVG01037261001, GSVIVG01032851001, GSVIVG01023366001, GSVIVG01009852001, GSVIVG01011985001, GSVIVG01036186001, GSVIVG01037719001, GSVIVG01024804001, GSVIVG01004000001, GSVIVG01013704001, GSVIVG01004735001, GSVIVG01034478001,
GSVIVG01003475001, GSVIVG01024294001, GSVIVG01028233001, GSVIVG01026457001, GSVIVG01015672001, GSVIVG01004866001, GSVIVG01034044001, GSVIVG01014097001, GSVIVG01016716001, GSVIVG01034183001, GSVIVG01009261001, GSVIVG01018524001, GSVIVG01011609001, GSVIVG01019309001, GSVIVG01027355001, GSVIVG01009880001, GSVIVG01021437001, GSVIVG01005190001, GSVIVG01015953001, GSVIVG01028071001, GSVIVG01034224001, GSVIVG01036969001, GSVIVG01036905001, GSVIVG01021910001, GSVIVG01024662001,
GSVIVG01019385001, GSVIVG01017424001, GSVIVG01037467001, GSVIVG01022280001, GSVIVG01033505001, GSVIVG01024353001, GSVIVG01008087001, GSVIVG01019646001, GSVIVG01009791001, GSVIVG01010232001, GSVIVG01038628001, GSVIVG01034189001, GSVIVG01012633001, GSVIVG01037920001, GSVIVG01016478001, GSVIVG01021036001, GSVIVG01008665001, GSVIVG01036678001, GSVIVG01034997001, GSVIVG01016152001, GSVIVG01019880001, GSVIVG01031686001, GSVIVG01029082001, GSVIVG01026824001, GSVIVG01009650001,
GSVIVG01016197001, GSVIVG01025225001, GSVIVG01035359001, GSVIVG01006501001, GSVIVG01009109001, GSVIVG01029519001, GSVIVG01015280001, GSVIVG01007956001, GSVIVG01024337001, GSVIVG01005124001, GSVIVG01017230001, GSVIVG01016324001, GSVIVG01030052001, GSVIVG01025855001, GSVIVG01021951001, GSVIVG01010970001, GSVIVG01026024001, GSVIVG01027755001, GSVIVG01035263001, GSVIVG01013090001, GSVIVG01017938001, GSVIVG01014172001, GSVIVG01021413001, GSVIVG01002273001, GSVIVG01014531001,
GSVIVG01023903001, GSVIVG01016162001, GSVIVG01004718001, GSVIVG01015595001, GSVIVG01032859001, GSVIVG01022147001, GSVIVG01017774001, GSVIVG01020000001, GSVIVG01034195001, GSVIVG01024579001, GSVIVG01023099001, GSVIVG01036676001, GSVIVG01017768001, GSVIVG01033207001, GSVIVG01000017001, GSVIVG01000649001, GSVIVG01028825001, GSVIVG01014208001, GSVIVG01031322001, GSVIVG01033613001, GSVIVG01022738001, GSVIVG01037483001, GSVIVG01024084001, GSVIVG01036120001, GSVIVG01003417001,
GSVIVG01004942001, GSVIVG01005929001, GSVIVG01032981001, GSVIVG01007337001, GSVIVG01020594001, GSVIVG01034572001, GSVIVG01022021001, GSVIVG01035941001, GSVIVG01014730001, GSVIVG01026884001, GSVIVG01037278001, GSVIVG01009010001, GSVIVG01009188001, GSVIVG01005209001, GSVIVG01026547001, GSVIVG01017420001, GSVIVG01000504001, GSVIVG01009722001, GSVIVG01022024001, GSVIVG01026700001, GSVIVG01037857001, GSVIVG01013499001, GSVIVG01001763001, GSVIVG01038267001, GSVIVG01022269001,
GSVIVG01009589001, GSVIVG01027394001, GSVIVG01029294001, GSVIVG01008570001, GSVIVG01004879001, GSVIVG01029293001, GSVIVG01022099001, GSVIVG01022652001, GSVIVG01029541001, GSVIVG01013189001, GSVIVG01025814001, GSVIVG01007796001, GSVIVG01010758001, GSVIVG01035357001, GSVIVG01034133001, GSVIVG01003083001, GSVIVG01012119001, GSVIVG01038385001, GSVIVG01032714001, GSVIVG01038240001, GSVIVG01033392001, GSVIVG01024111001, GSVIVG01000720001, GSVIVG01013395001, GSVIVG01015431001,
GSVIVG01032164001, GSVIVG01021727001, GSVIVG01032805001, GSVIVG01035097001, GSVIVG01034941001, GSVIVG01027137001, GSVIVG01016182001, GSVIVG01015381001, GSVIVG01037488001, GSVIVG01026207001, GSVIVG01008882001, GSVIVG01033395001, GSVIVG01031982001, GSVIVG01007623001, GSVIVG01024925001, GSVIVG01022524001, GSVIVG01024813001, GSVIVG01018156001, GSVIVG01007970001, GSVIVG01024667001, GSVIVG01019298001, GSVIVG01003322001, GSVIVG01012124001, GSVIVG01014052001, GSVIVG01038237001,
GSVIVG01032801001, GSVIVG01031432001, GSVIVG01020015001, GSVIVG01019358001, GSVIVG01011054001, GSVIVG01017617001, GSVIVG01008436001, GSVIVG01006535001, GSVIVG01008560001, GSVIVG01011853001, GSVIVG01007765001, GSVIVG01027218001, GSVIVG01021317001, GSVIVG01026222001, GSVIVG01030578001, GSVIVG01008284001, GSVIVG01034673001, GSVIVG01020614001, GSVIVG01033188001, GSVIVG01030061001, GSVIVG01022033001, GSVIVG01017284001, GSVIVG01031612001, GSVIVG01032628001, GSVIVG01025079001,
GSVIVG01026353001, GSVIVG01020563001, GSVIVG01019909001, GSVIVG01032803001, GSVIVG01018721001, GSVIVG01007807001, GSVIVG01022317001, GSVIVG01008944001, GSVIVG01028752001, GSVIVG01034738001, GSVIVG01015882001, GSVIVG01009276001, GSVIVG01024060001, GSVIVG01012207001, GSVIVG01007963001, GSVIVG01019800001, GSVIVG01030486001, GSVIVG01034705001, GSVIVG01036699001, GSVIVG01006709001, GSVIVG01000256001, GSVIVG01004857001, GSVIVG01019342001, GSVIVG01008518001, GSVIVG01020421001,
GSVIVG01017651001, GSVIVG01032703001, GSVIVG01021428001, GSVIVG01000021001, GSVIVG01015188001, GSVIVG01037819001, GSVIVG01035923001, GSVIVG01037380001, GSVIVG01007768001, GSVIVG01014321001, GSVIVG01015211001, GSVIVG01024021001, GSVIVG01036878001, GSVIVG01038304001, GSVIVG01032773001, GSVIVG01034968001, GSVIVG01000725001, GSVIVG01003153001, GSVIVG01031879001, GSVIVG01027385001, GSVIVG01032768001, GSVIVG01024875001, GSVIVG01016664001, GSVIVG01031968001, GSVIVG01038373001,
GSVIVG01035693001, GSVIVG01022257001, GSVIVG01015317001, GSVIVG01001079001, GSVIVG01019736001, GSVIVG01000442001, GSVIVG01011387001, GSVIVG01020797001, GSVIVG01032069001, GSVIVG01012721001, GSVIVG01035981001, GSVIVG01020539001, GSVIVG01034944001, GSVIVG01022369001, GSVIVG01007176001, GSVIVG01018256001, GSVIVG01005132001, GSVIVG01000957001, GSVIVG01021415001, GSVIVG01031122001, GSVIVG01033522001, GSVIVG01014766001, GSVIVG01033329001, GSVIVG01024104001, GSVIVG01020109001,
GSVIVG01019997001, GSVIVG01032727001, GSVIVG01017892001, GSVIVG01021429001, GSVIVG01009104001, GSVIVG01015462001, GSVIVG01005123001, GSVIVG01029688001, GSVIVG01019535001, GSVIVG01010804001, GSVIVG01007736001, GSVIVG01011773001, GSVIVG01032132001, GSVIVG01030110001, GSVIVG01017253001, GSVIVG01014262001, GSVIVG01034629001, GSVIVG01020189001, GSVIVG01036017001, GSVIVG01027587001, GSVIVG01008297001, GSVIVG01021994001, GSVIVG01020930001, GSVIVG01015303001, GSVIVG01026844001,
GSVIVG01036049001, GSVIVG01037894001, GSVIVG01015345001, GSVIVG01037270001, GSVIVG01025301001, GSVIVG01024565001, GSVIVG01000200001, GSVIVG01030428001, GSVIVG01031090001, GSVIVG01035803001, GSVIVG01003790001, GSVIVG01037031001, GSVIVG01018970001, GSVIVG01032442001, GSVIVG01028292001, GSVIVG01013577001, GSVIVG01028396001, GSVIVG01015929001, GSVIVG01023394001, GSVIVG01004708001, GSVIVG01032493001, GSVIVG01028481001, GSVIVG01008140001, GSVIVG01013024001, GSVIVG01036958001,
GSVIVG01013695001, GSVIVG01033519001, GSVIVG01013419001, GSVIVG01011842001, GSVIVG01020039001, GSVIVG01021182001, GSVIVG01018166001, GSVIVG01018979001, GSVIVG01021019001, GSVIVG01022362001, GSVIVG01025081001, GSVIVG01036272001, GSVIVG01008018001, GSVIVG01013340001, GSVIVG01000194001, GSVIVG01017214001, GSVIVG01014683001, GSVIVG01000648001, GSVIVG01021595001, GSVIVG01029455001, GSVIVG01028012001, GSVIVG01021187001, GSVIVG01008840001, GSVIVG01035491001, GSVIVG01002987001,
GSVIVG01027835001, GSVIVG01025515001, GSVIVG01010942001, GSVIVG01029243001, GSVIVG01030488001, GSVIVG01034539001, GSVIVG01035323001, GSVIVG01003168001, GSVIVG01024516001, GSVIVG01012956001, GSVIVG01024577001, GSVIVG01016441001, GSVIVG01014323001, GSVIVG01019299001, GSVIVG01035652001, GSVIVG01032704001, GSVIVG01012567001, GSVIVG01009894001, GSVIVG01023822001, GSVIVG01008347001, GSVIVG01001187001, GSVIVG01025439001, GSVIVG01006157001, GSVIVG01020662001, GSVIVG01017029001,
GSVIVG01036053001, GSVIVG01038510001, GSVIVG01029566001, GSVIVG01017903001, GSVIVG01019750001, GSVIVG01009648001, GSVIVG01021339001, GSVIVG01022770001, GSVIVG01006689001, GSVIVG01009385001, GSVIVG01030278001, GSVIVG01032439001, GSVIVG01020236001, GSVIVG01014079001, GSVIVG01037872001, GSVIVG01037367001, GSVIVG01037147001, GSVIVG01022282001, GSVIVG01035095001, GSVIVG01001333001, GSVIVG01000503001, GSVIVG01010684001, GSVIVG01033665001, GSVIVG01031282001, GSVIVG01014409001,
GSVIVG01015679001, GSVIVG01027509001, GSVIVG01007722001, GSVIVG01011433001, GSVIVG01021527001, GSVIVG01032822001, GSVIVG01018111001, GSVIVG01020806001, GSVIVG01013912001, GSVIVG01037771001, GSVIVG01001215001, GSVIVG01017086001, GSVIVG01022182001, GSVIVG01001285001, GSVIVG01018749001, GSVIVG01027435001, GSVIVG01037085001, GSVIVG01018317001, GSVIVG01024914001, GSVIVG01032689001, GSVIVG01024200001, GSVIVG01000696001, GSVIVG01036694001, GSVIVG01029219001, GSVIVG01003994001,
GSVIVG01017909001, GSVIVG01001195001, GSVIVG01027719001, GSVIVG01009651001, GSVIVG01016041001, GSVIVG01019870001, GSVIVG01030697001, GSVIVG01009849001, GSVIVG01008892001, GSVIVG01004812001, GSVIVG01023231001, GSVIVG01032264001, GSVIVG01019935001, GSVIVG01031896001, GSVIVG01018190001, GSVIVG01007806001, GSVIVG01019295001, GSVIVG01014378001, GSVIVG01015276001, GSVIVG01012031001, GSVIVG01012628001, GSVIVG01016773001, GSVIVG01036342001, GSVIVG01024440001, GSVIVG01037683001,
GSVIVG01008220001, GSVIVG01033712001, GSVIVG01031457001, GSVIVG01010548001, GSVIVG01033174001, GSVIVG01016134001, GSVIVG01024190001, GSVIVG01001349001, GSVIVG01012614001, GSVIVG01000234001, GSVIVG01037945001, GSVIVG01025437001, GSVIVG01015532001, GSVIVG01031546001, GSVIVG01007833001, GSVIVG01033674001, GSVIVG01035062001, GSVIVG01009847001, GSVIVG01017194001, GSVIVG01033427001, GSVIVG01003490001, GSVIVG01000245001, GSVIVG01020478001, GSVIVG01008301001, GSVIVG01003124001,
GSVIVG01020026001, GSVIVG01003328001, GSVIVG01023367001, GSVIVG01017000001, GSVIVG01037231001, GSVIVG01031454001, GSVIVG01013668001, GSVIVG01032088001, GSVIVG01000122001, GSVIVG01016258001, GSVIVG01029257001, GSVIVG01017870001, GSVIVG01023917001, GSVIVG01030514001, GSVIVG01034143001, GSVIVG01023497001, GSVIVG01020752001, GSVIVG01024703001, GSVIVG01027459001, GSVIVG01017680001, GSVIVG01020751001, GSVIVG01008878001, GSVIVG01027065001, GSVIVG01008681001, GSVIVG01013764001,
GSVIVG01003546001, GSVIVG01035715001, GSVIVG01022039001, GSVIVG01020011001, GSVIVG01003900001, GSVIVG01009810001, GSVIVG01033531001, GSVIVG01020367001, GSVIVG01032147001, GSVIVG01028906001, GSVIVG01018945001, GSVIVG01032548001, GSVIVG01002482001, GSVIVG01023919001, GSVIVG01019899001, GSVIVG01025085001, GSVIVG01031496001, GSVIVG01003320001, GSVIVG01026275001, GSVIVG01012100001, GSVIVG01013363001, GSVIVG01016402001, GSVIVG01008977001, GSVIVG01024376001, GSVIVG01035337001,
GSVIVG01016583001, GSVIVG01038634001, GSVIVG01011162001, GSVIVG01017390001, GSVIVG01030221001, GSVIVG01038238001, GSVIVG01029936001, GSVIVG01025203001, GSVIVG01028556001, GSVIVG01011071001, GSVIVG01019284001, GSVIVG01025467001, GSVIVG01008216001, GSVIVG01014551001, GSVIVG01019559001, GSVIVG01033726001, GSVIVG01000053001, GSVIVG01036014001, GSVIVG01029079001, GSVIVG01033966001, GSVIVG01000154001, GSVIVG01011225001, GSVIVG01022260001, GSVIVG01025123001, GSVIVG01022067001,
GSVIVG01034185001, GSVIVG01028904001, GSVIVG01038564001, GSVIVG01014585001, GSVIVG01015181001, GSVIVG01032734001, GSVIVG01037656001, GSVIVG01023678001, GSVIVG01014313001, GSVIVG01010873001, GSVIVG01005169001, GSVIVG01016457001, GSVIVG01008058001, GSVIVG01010583001, GSVIVG01032451001, GSVIVG01029622001, GSVIVG01020280001, GSVIVG01014380001, GSVIVG01002224001, GSVIVG01022343001, GSVIVG01010275001, GSVIVG01012827001, GSVIVG01008095001, GSVIVG01011823001, GSVIVG01030018001,
GSVIVG01028664001, GSVIVG01007621001, GSVIVG01031853001, GSVIVG01035797001, GSVIVG01025200001, GSVIVG01030517001, GSVIVG01020506001, GSVIVG01018442001, GSVIVG01021687001, GSVIVG01023545001, GSVIVG01019146001, GSVIVG01017211001, GSVIVG01009797001, GSVIVG01009336001, GSVIVG01019965001, GSVIVG01009172001, GSVIVG01001163001, GSVIVG01016764001, GSVIVG01003137001, GSVIVG01037781001, GSVIVG01035945001, GSVIVG01022883001, GSVIVG01014267001, GSVIVG01022209001, GSVIVG01033164001,
GSVIVG01001312001, GSVIVG01009545001, GSVIVG01033528001, GSVIVG01028686001, GSVIVG01036324001, GSVIVG01004930001, GSVIVG01010778001, GSVIVG01026883001, GSVIVG01034032001, GSVIVG01000284001, GSVIVG01000260001, GSVIVG01024519001, GSVIVG01018629001, GSVIVG01032649001, GSVIVG01007669001, GSVIVG01006711001, GSVIVG01015386001, GSVIVG01036712001, GSVIVG01001428001, GSVIVG01020159001, GSVIVG01037193001, GSVIVG01004700001, GSVIVG01021664001, GSVIVG01030373001, GSVIVG01037219001,
GSVIVG01008917001, GSVIVG01003499001, GSVIVG01004007001, GSVIVG01015121001, GSVIVG01011085001, GSVIVG01011807001, GSVIVG01037562001, GSVIVG01021444001, GSVIVG01027368001, GSVIVG01024610001, GSVIVG01011757001, GSVIVG01014534001, GSVIVG01018505001, GSVIVG01001144001, GSVIVG01010282001, GSVIVG01008039001, GSVIVG01023097001, GSVIVG01020834001, GSVIVG01007190001, GSVIVG01010498001, GSVIVG01027187001, GSVIVG01009553001, GSVIVG01037092001, GSVIVG01018118001, GSVIVG01001304001,
GSVIVG01003200001, GSVIVG01018733001, GSVIVG01017856001, GSVIVG01013127001, GSVIVG01015426001, GSVIVG01013669001, GSVIVG01015793001, GSVIVG01025502001, GSVIVG01000497001, GSVIVG01019759001, GSVIVG01024544001, GSVIVG01017546001, GSVIVG01032570001, GSVIVG01012274001, GSVIVG01005098001, GSVIVG01016971001, GSVIVG01032282001, GSVIVG01031004001, GSVIVG01017678001, GSVIVG01032957001, GSVIVG01009064001, GSVIVG01027094001, GSVIVG01001290001, GSVIVG01018244001, GSVIVG01012125001,
GSVIVG01023234001, GSVIVG01011232001, GSVIVG01010010001, GSVIVG01001672001, GSVIVG01015018001, GSVIVG01025500001, GSVIVG01030434001, GSVIVG01025244001, GSVIVG01034242001, GSVIVG01036248001, GSVIVG01017572001, GSVIVG01005137001, GSVIVG01013803001, GSVIVG01004912001, GSVIVG01011064001, GSVIVG01038310001, GSVIVG01019080001, GSVIVG01034583001, GSVIVG01037588001, GSVIVG01033018001, GSVIVG01023886001, GSVIVG01018062001, GSVIVG01004010001, GSVIVG01030613001, GSVIVG01007671001,
GSVIVG01027243001, GSVIVG01032614001, GSVIVG01021086001, GSVIVG01019809001, GSVIVG01028720001, GSVIVG01008424001, GSVIVG01022048001, GSVIVG01012495001, GSVIVG01026962001, GSVIVG01012006001, GSVIVG01034979001, GSVIVG01022496001, GSVIVG01028235001, GSVIVG01024818001, GSVIVG01004914001, GSVIVG01024740001, GSVIVG01037332001, GSVIVG01013726001, GSVIVG01000142001, GSVIVG01022968001, GSVIVG01029508001, GSVIVG01017534001, GSVIVG01028091001, GSVIVG01018094001, GSVIVG01034558001,
GSVIVG01032784001, GSVIVG01022999001, GSVIVG01007908001, GSVIVG01018453001, GSVIVG01028294001, GSVIVG01035482001, GSVIVG01009485001, GSVIVG01034135001, GSVIVG01018103001, GSVIVG01024193001, GSVIVG01033513001, GSVIVG01023854001, GSVIVG01012570001, GSVIVG01023474001, GSVIVG01009424001, GSVIVG01033500001, GSVIVG01015102001, GSVIVG01022426001, GSVIVG01024243001, GSVIVG01038744001, GSVIVG01030666001, GSVIVG01007659001, GSVIVG01037446001, GSVIVG01030017001, GSVIVG01036320001,
GSVIVG01015570001, GSVIVG01012212001, GSVIVG01035555001, GSVIVG01033620001, GSVIVG01037900001, GSVIVG01001045001, GSVIVG01014675001, GSVIVG01028288001, GSVIVG01019447001, GSVIVG01009573001, GSVIVG01009348001, GSVIVG01020179001, GSVIVG01010744001, GSVIVG01026693001, GSVIVG01019031001, GSVIVG01027547001, GSVIVG01032102001, GSVIVG01001173001, GSVIVG01038660001, GSVIVG01018757001, GSVIVG01034086001, GSVIVG01029973001, GSVIVG01027829001, GSVIVG01031551001, GSVIVG01025174001,
GSVIVG01030113001, GSVIVG01020495001, GSVIVG01025119001, GSVIVG01017340001, GSVIVG01003347001, GSVIVG01014192001, GSVIVG01016893001, GSVIVG01000587001, GSVIVG01008457001, GSVIVG01013558001, GSVIVG01000449001, GSVIVG01033035001, GSVIVG01038605001, GSVIVG01019016001, GSVIVG01029848001, GSVIVG01019359001, GSVIVG01020686001, GSVIVG01017403001, GSVIVG01038674001, GSVIVG01037811001, GSVIVG01019702001, GSVIVG01008975001, GSVIVG01016818001, GSVIVG01025159001, GSVIVG01032667001,
GSVIVG01021653001, GSVIVG01019623001, GSVIVG01019227001, GSVIVG01034993001, GSVIVG01030473001, GSVIVG01005821001, GSVIVG01013430001, GSVIVG01038367001, GSVIVG01018426001, GSVIVG01025485001, GSVIVG01021118001, GSVIVG01012838001, GSVIVG01006217001, GSVIVG01033567001, GSVIVG01003437001, GSVIVG01032737001, GSVIVG01001299001, GSVIVG01028199001, GSVIVG01019204001, GSVIVG01020352001, GSVIVG01008523001, GSVIVG01027934001, GSVIVG01017396001, GSVIVG01035952001, GSVIVG01015159001,
GSVIVG01013410001, GSVIVG01038129001, GSVIVG01038754001, GSVIVG01015824001, GSVIVG01016570001, GSVIVG01036591001, GSVIVG01009477001, GSVIVG01034612001, GSVIVG01023525001, GSVIVG01035415001, GSVIVG01035965001, GSVIVG01031543001, GSVIVG01018860001, GSVIVG01030333001, GSVIVG01029488001, GSVIVG01020136001, GSVIVG01007537001, GSVIVG01027376001, GSVIVG01009748001, GSVIVG01014178001, GSVIVG01034190001, GSVIVG01002581001, GSVIVG01011858001, GSVIVG01013845001, GSVIVG01032504001,
GSVIVG01024400001, GSVIVG01026172001, GSVIVG01035440001, GSVIVG01031319001, GSVIVG01011072001, GSVIVG01035939001, GSVIVG01021224001, GSVIVG01029731001, GSVIVG01001784001, GSVIVG01033764001, GSVIVG01009631001, GSVIVG01020294001, GSVIVG01017647001, GSVIVG01008477001, GSVIVG01017820001, GSVIVG01013178001, GSVIVG01000534001, GSVIVG01021072001, GSVIVG01028102001, GSVIVG01031806001, GSVIVG01003662001, GSVIVG01021189001, GSVIVG01031344001, GSVIVG01006277001, GSVIVG01023892001,
GSVIVG01019881001, GSVIVG01034346001, GSVIVG01020680001, GSVIVG01011808001, GSVIVG01034991001, GSVIVG01016636001, GSVIVG01003123001, GSVIVG01020459001, GSVIVG01023093001, GSVIVG01020826001, GSVIVG01020712001, GSVIVG01021823001, GSVIVG01018624001, GSVIVG01038629001, GSVIVG01003653001, GSVIVG01020860001, GSVIVG01031711001, GSVIVG01027100001, GSVIVG01036230001, GSVIVG01010365001, GSVIVG01013197001, GSVIVG01031214001, GSVIVG01009971001, GSVIVG01014542001, GSVIVG01027058001,
GSVIVG01012625001, GSVIVG01033931001, GSVIVG01029032001, GSVIVG01034956001, GSVIVG01000843001, GSVIVG01031110001, GSVIVG01000419001, GSVIVG01022354001, GSVIVG01031216001, GSVIVG01015717001, GSVIVG01016706001, GSVIVG01038708001, GSVIVG01010607001, GSVIVG01016648001, GSVIVG01011740001, GSVIVG01004310001, GSVIVG01003641001, GSVIVG01009585001, GSVIVG01033956001, GSVIVG01024323001, GSVIVG01009108001, GSVIVG01005932001, GSVIVG01001537001, GSVIVG01019739001, GSVIVG01012037001,
GSVIVG01018778001, GSVIVG01038664001, GSVIVG01031901001, GSVIVG01001851001, GSVIVG01018311001, GSVIVG01028206001, GSVIVG01023691001, GSVIVG01009103001, GSVIVG01019005001, GSVIVG01024485001, GSVIVG01003813001, GSVIVG01005957001, GSVIVG01009903001, GSVIVG01008749001, GSVIVG01037402001, GSVIVG01015912001, GSVIVG01016311001, GSVIVG01036466001, GSVIVG01017573001, GSVIVG01008524001, GSVIVG01014707001, GSVIVG01018202001, GSVIVG01007481001, GSVIVG01024728001, GSVIVG01030075001

Regulon: GSVIVG01011710001 targets
